# Nucleocytoplasmic transport - Cotesia typhae
KEGG pathway ctyp03013
Organism: Cotesia typhae (Eukaryotes > Animals > Insects > Hymenoptera)
Genes are placed on KEGG's reference pathway by orthology. The organism may not use every step.
Only part of this genome's gene assignments is listed here.
Class: Genetic Information Processing > Translation

The exchange of molecules between the nucleus and cytoplasm is mediated through nuclear pore complexes (NPCs) embedded in the nuclear envelope. The NPC is composed of highly conserved, distinct structural modules: the inner pore ring, the cytoplasmic and nuclear rings as well as the cytoplasmic filaments and the nuclear basket. Nuclear transport receptors (e.g. importins and exportins) mediate translocation of cargos through the NPC. Cargo proteins harbouring a nuclear export signal (NES) bind to exportins and Ran-GTP to form an export complex in the nucleoplasm. Nuclear export of bulk mRNA is provided by the non-karyopherin transport proteins TAP-p15 in a Ran-GTP-independent manner. Several EJC factors are known to function in mRNA export.

## Genes
  Ef1a-f2 (141536431): (RefSeq) elongation factor 1-alpha F2 [K03231]
  Nmd3 (141535287): 60S ribosomal export protein NMD3 [K07562]
  Ran (141530123): (RefSeq) RAN, member RAS oncogene family [K07936]
  Mgtor (141529125): nucleoprotein TPR [K09291]
  Lwr (141529999): ubiquitin-conjugating enzyme E2 I [K10577]
  Sumo (141534635): small ubiquitin-related modifier [K12160]
  141538602: small ubiquitin-related modifier [K12160]
  Hel25e (141529729): (RefSeq) ATP-dependent RNA helicase 25E [K12812; EC 5.6.2.7]
  Tsu (141530739): (RefSeq) 40S ribosomal protein S12 homolog tsunagi [K12876]
  Mago (141531782): (RefSeq) mago, exon junction complex subunit [K12877]
  Hpr1 (141527064): (RefSeq) THO complex 1-like protein Hpr1 isoform X1 [K12878]
  Tho2 (141533085): (RefSeq) THO complex subunit 2-like protein [K12879]
  Tex (141525561): (RefSeq) THO complex 3 homolog tex [K12880]
  Ref1 (141538594): (RefSeq) RNA and export factor binding protein 1 [K12881]
  Cbp80 (141529583): (RefSeq) nuclear cap-binding protein subunit 1 isoform X1 [K12882]
  Cbp20 (141532154): (RefSeq) cap binding protein 20 [K12883]
  141531187: eukaryotic initiation factor 4A-III [K13025; EC 5.6.2.7]
  Pnn (141533418): (RefSeq) desmosome associated protein-like protein pinnin [K13114]
  Snup (141527023): (RefSeq) snurportin-1 [K13151]
  Thoc5 (141532159): (RefSeq) THO complex subunit 5 [K13174]
  Thoc6 (141529585): (RefSeq) THO complex subunit 6 [K13175]
  Thoc7 (141525056): (RefSeq) THO complex subunit 7 [K13176]
  Sec13 (141530638): (RefSeq) nuclear pore and COPII coat complex component secretory 13 [K14004]
  Nxt1 (141534535): NTF2-related export protein 1/2 [K14285]
  Ranbp21 (141533086): exportin-5 [K14289]
  Emb (141535326): exportin-1 [K14290]
  Phax (141530623): phosphorylated adapter RNA export protein [K14291]
  Fs(2)ket (141529146): importin subunit beta-1 [K14293]
  Pym (141529494): partner of Y14 and mago [K14294]
  Nup50 (141529096): nuclear pore complex protein Nup50 [K14295]
  Nup98-96 (141530746): nuclear pore complex protein Nup98-Nup96 [K14297]
  Rae1 (141532470): mRNA export factor [K14298]
  Nup44a (141535926): (RefSeq) nuclear pore complex protein Nup44A [K14299]
  Nup133 (141535078): nuclear pore complex protein Nup133 [K14300]
  Nup107 (141533181): nuclear pore complex protein Nup107 [K14301]
  Nup160 (141535438): nuclear pore complex protein Nup160 [K14303]
  Nup75 (141523993): nuclear pore complex protein Nup85 [K14304]
  Nup58 (141535358): nucleoporin p58/p45 [K14307]
  Nup54 (141532149): nuclear pore complex protein Nup54 [K14308]
  141528110: nuclear pore complex protein Nup93 [K14309]
  Nup205 (141538037): nuclear pore complex protein Nup205 [K14310]
  Nup188 (141531165): nuclear pore complex protein Nup188 [K14311]
  Nup154 (141538443): nuclear pore complex protein Nup155 [K14312]
  141534694: nuclear pore complex protein Nup53 [K14313]
  Gp210 (141531401): nuclear pore complex protein Nup210 [K14314]
  Ndc1 (141529214): nucleoporin NDC1 [K14315]
  Mbo (141532893): nuclear pore complex protein Nup88 [K14318]
  Rangap (141528913): Ran GTPase-activating protein 1 [K14319]
  141533355: aladin [K14320]
  Btz (141529491): protein CASC3 [K14323]
  Bin1 (141535048): histone deacetylase complex subunit SAP18 [K14324]
  141530047: RNA-binding protein with serine-rich domain 1 [K14325]
  Upf1 (141534507): (RefSeq) upf1 RNA helicase [K14326; EC 5.6.2.5, 5.6.2.3]
  Upf2 (141527696): regulator of nonsense transcripts 2 [K14327]
  Upf3 (141535124): regulator of nonsense transcripts 3 [K14328]
  Kap-alpha1 (141531500): importin subunit alpha-6/7 [K15042]
  Pen (141530762): importin subunit alpha-1/8 [K15043]
  Tnpo-sr (141533767): transportin-3 [K15436]
  Cse1 (141532220): exportin-2 (importin alpha re-exporter) [K18423]
  Ranbp16 (141533372): exportin-7 [K18460]
  Dbp80 (141526414): (RefSeq) putative ATP-dependent RNA helicase Dbp80 isoform X1 [K18655; EC 5.6.2.7]
  Gle1 (141538527): nucleoporin GLE1 [K18723]
  Tnpo (141531243): transportin-1 [K18752]
  141538129: importin-4 [K20221]
  Karybeta3 (141532190): importin-5 [K20222]
  Msk (141529163): importin-7 [K20223]
  Ipo9 (141524926): importin-9 [K20224]
  Kr-h2 (141526115): (RefSeq) transmembrane protein 33-containing Krueppel homolog 2 [K20724]
  Kap-alpha3 (141534136): importin subunit alpha-4/3 [K23583]
  Elys (141534193): protein ELYS [K25129]
  Impbeta11 (141532461): importin-11 [K25201]
  141532257: exportin-4 [K25203]
  Ebo (141531685): exportin-6 [K25204]
